Organism: Rahnella aquatilis CIP 78.65 = ATCC 33071. Proteins placed by automatic annotation (unreviewed entries).

Member: 2-dehydro-3-deoxy-phosphogluconate aldolase (EC 4.1.2.14). Genes: Rahaq2_2144 (H2IXY0)
  2-dehydro-3-deoxy-6-phospho-D-gluconate = D-glyceraldehyde 3-phosphate + pyruvate [RHEA:17089]

Pathway: glyoxylate and dicarboxylate metabolism (carbohydrate metabolism) in Rahnella aquatilis CIP 78.65 = ATCC 33071.
